Organism: Sorghum bicolor
Source: MapMan bin assignment (PLAZA 5.0)

Genes assigned to this bin (2):
- LOC8060825 (protein SGT1 homolog)
- LOC8084854 (protein SGT1 homolog)

MapMan bin: Protein homeostasis > protein quality control > Hsp90 chaperone system > Hsp90-co-chaperone (SGT1)
Identifier: 19.1.6.3
Parent bin: Protein homeostasis > protein quality control > Hsp90 chaperone system
